A KEGG organism pathway
Organism: Thermosipho ferrireducens (Prokaryotes > Bacteria > Thermotogota > Thermosipho)
Genes are placed on KEGG's reference pathway by orthology. The organism may not use every step.

Reactions:
* L-Glutamate <=> Ammonia + 2-Oxoglutarate. L-Glutamate + NAD+ + H2O <=> 2-Oxoglutarate + Ammonia + NADH + H+ (R00243, EC 1.4.1.3). Catalysed by glutamate dehydrogenase (NAD(P)+): JYK00_05405, JYK00_00725.
* L-Glutamate <=> Ammonia + 2-Oxoglutarate. L-Glutamate + NADP+ + H2O <=> 2-Oxoglutarate + Ammonia + NADPH + H+ (R00248, EC 1.4.1.13, 1.4.1.3). Catalysed by glutamate dehydrogenase (NAD(P)+): JYK00_05405, JYK00_00725; glutamate synthase (NADPH) small chain: gltA (JYK00_05945), JYK00_00495.
* L-Glutamine + 2-Oxoglutarate => L-Glutamate. 2 L-Glutamate + NADP+ <=> L-Glutamine + 2-Oxoglutarate + NADPH + H+ (R00114, EC 1.4.1.13). Catalysed by glutamate synthase (NADPH) small chain: gltA, JYK00_00495.
* L-Glutamate => L-Glutamine. ATP + L-Glutamate + Ammonia <=> ADP + Orthophosphate + L-Glutamine (R00253, EC 6.3.1.2). Catalysed by glutamine synthetase: glnA (JYK00_07215), glnA (JYK00_02170).
* L-Glutamine => Ammonia + L-Glutamate. L-Glutamine + H2O <=> L-Glutamate + Ammonia (R00256, EC 3.5.1.2). Catalysed by phosphoribosylformylglycinamidine synthase subunit PurQ / glutaminase: purQ (JYK00_01845).
* L-Glutamine => D-Glucosamine 6-phosphate. L-Glutamine + D-Fructose 6-phosphate <=> L-Glutamate + D-Glucosamine 6-phosphate (R00768, EC 2.6.1.16). Catalysed by glutamine---fructose-6-phosphate transaminase (isomerizing): glmS (JYK00_01645), JYK00_04310.
* L-Glutamine => 5-Phosphoribosylamine. 5-Phosphoribosylamine + Diphosphate + L-Glutamate <=> L-Glutamine + 5-Phospho-alpha-D-ribose 1-diphosphate + H2O (R01072, EC 2.4.2.14). Catalysed by amidophosphoribosyltransferase: JYK00_01835.
* (S)-1-Pyrroline-5-carboxylate <=> L-Glutamate. (S)-1-Pyrroline-5-carboxylate + NAD+ + 2 H2O <=> L-Glutamate + NADH + H+ (R00707, EC 1.2.1.88). Catalysed by 1-pyrroline-5-carboxylate dehydrogenase: pruA (JYK00_00015).
* (S)-1-Pyrroline-5-carboxylate <=> L-Glutamate. (S)-1-Pyrroline-5-carboxylate + NADP+ + 2 H2O <=> L-Glutamate + NADPH + H+ (R00708, EC 1.2.1.88). Catalysed by 1-pyrroline-5-carboxylate dehydrogenase: pruA.
* L-Aspartate <=> Oxaloacetate. L-Aspartate + 2-Oxoglutarate <=> Oxaloacetate + L-Glutamate (R00355, EC 2.6.1.1). Catalysed by aspartate aminotransferase: JYK00_05460, JYK00_04710.
* L-Asparagine => L-Aspartate. L-Asparagine + H2O <=> L-Aspartate + Ammonia (R00485, EC 3.5.1.1). Catalysed by L-asparaginase: JYK00_03600.
* L-Aspartate => Fumarate. L-Aspartate <=> Fumarate + Ammonia (R00490, EC 4.3.1.1). Catalysed by aspartate ammonia-lyase: JYK00_06195.
* L-Aspartate <=> L-Asparagine. ATP + L-Aspartate + L-Glutamine + H2O <=> AMP + Diphosphate + L-Asparagine + L-Glutamate (R00578, EC 6.3.5.4). Catalysed by asparagine synthase (glutamine-hydrolysing): asnB (JYK00_03740).
* L-Aspartate => N6-(1,2-Dicarboxyethyl)-AMP. GTP + IMP + L-Aspartate <=> GDP + Orthophosphate + N6-(1,2-Dicarboxyethyl)-AMP (R01135, EC 6.3.4.4). Catalysed by adenylosuccinate synthase: JYK00_00745.
* N6-(1,2-Dicarboxyethyl)-AMP => Fumarate. N6-(1,2-Dicarboxyethyl)-AMP <=> Fumarate + AMP (R01083, EC 4.3.2.2). Catalysed by adenylosuccinate lyase: JYK00_05465.
* L-Aspartate => N-Carbamoyl-L-aspartate. Carbamoyl phosphate + L-Aspartate <=> Orthophosphate + N-Carbamoyl-L-aspartate (R01397, EC 2.1.3.2). Catalysed by aspartate carbamoyltransferase: JYK00_01865.

Name of this pathway: Alanine, aspartate and glutamate metabolism - Thermosipho ferrireducens
KEGG pathway tfe00250
Class: Metabolism > Amino acid metabolism
